F775_09091 targets (part 2 of 2)
Aegilops tauschii, PlantRegMap

Method: promoter scan with the factor's binding motif, no further support

Genes with the motif in their promoter, continued:
F775_19259 F775_03153 F775_19625 F775_22290 F775_17656 F775_00884 F775_42604 F775_07662 F775_32121 F775_26871 F775_09268 F775_00824 EPlATAG00000010108 F775_12206 F775_22077 F775_12778 F775_30091 F775_14914 F775_11023 F775_22195 F775_25173 F775_52151 F775_42813 F775_10006 F775_02515
EPlATAG00000002510 F775_10571 F775_26717 F775_05758 F775_24831 F775_05805 EPlATAG00000001453 F775_09411 F775_04091 F775_06404 F775_12884 F775_30172 F775_29298 F775_01751 F775_14860 F775_09747 F775_03882 F775_10139 EPlATAG00000002046 F775_05220 F775_08539 F775_07214 F775_43865 F775_02202 EPlATAG00000002033
F775_30263 EPlATAG00000002056 F775_28341 EPlATAG00000000045 F775_29126 F775_23502 EPlATAG00000002354 F775_22307 F775_08758 F775_17120 F775_13653 EPlATAG00000001375 F775_02337 F775_11222 F775_01717 F775_02532 EPlATAG00000001378 EPlATAG00000000663 F775_33195 F775_08851 F775_00633 F775_22514 F775_16910 F775_07551 F775_05422
EPlATAG00000002918 F775_25334 F775_00610 F775_29877 EPlATAG00000002316 F775_08859 F775_22193 F775_04331 F775_25775 F775_30812 F775_29273 F775_14403 F775_10069 F775_04041 EPlATAG00000002515 F775_43582 F775_43924 F775_19563 F775_31462 F775_16914 F775_10493 F775_14341 F775_17609 F775_15228 F775_13823
EPlATAG00000002541 F775_28464 F775_21512 F775_32578 F775_05662 F775_08409 F775_26387 F775_17686 F775_10275 F775_12633 F775_22352 F775_17337 EPlATAG00000002819 F775_06729 F775_27354 F775_01392 F775_30084 F775_30098 F775_18666 F775_03130 F775_07860 F775_13628 F775_07313 F775_19411 F775_11994
F775_25047 F775_08004 F775_17901 F775_05819 F775_52498 F775_10579 F775_14576 F775_23288 F775_22686 F775_02456 F775_04375 F775_30943 F775_03966 F775_09825 EPlATAG00000010037 F775_22667 F775_33180 EPlATAG00000001674 F775_25277 F775_31820 F775_42799 F775_22515 F775_08266 F775_52063 F775_03913
F775_17267 F775_05404 F775_27831 F775_14387 F775_32781 F775_13779 F775_32457 F775_10696 F775_03331 F775_12899 F775_10551 F775_09447 EPlATAG00000000949 F775_03384 F775_22898 F775_03746 F775_07132 F775_07554 F775_15639 F775_01149 F775_04176 F775_23924 F775_22264 F775_09400 F775_06228
F775_16971 F775_06269 F775_25756 F775_03094 F775_07915 F775_02017 F775_31325 F775_20626 F775_22414 F775_08404 EPlATAG00000002417 F775_14912 F775_10685 F775_00569 F775_07655 F775_16478 F775_17235 F775_04386 F775_03494 F775_07717 EPlATAG00000002906 F775_43483 F775_26912 F775_07948 F775_02315
EPlATAG00000001683 EPlATAG00000002461 F775_43548 F775_22969 EPlATAG00000002000 F775_22072 F775_04996 EPlATAG00000000474 EPlATAG00000002011 F775_23236 F775_02693 F775_02800 F775_06374 F775_28321 F775_12758 F775_42856 F775_42356 F775_18512 EPlATAG00000002392 F775_31808 F775_03943 F775_25101 F775_30658 F775_42486 F775_28884
F775_00849 F775_43516 F775_08069 F775_09397 F775_31996 F775_16368 F775_08958 F775_24668 F775_02097 F775_02832 F775_29865 F775_42427 F775_09507 EPlATAG00000000244 F775_27298 F775_04997 F775_25924 F775_11226 F775_15597 F775_32949 F775_19773 F775_29674 F775_18010 F775_06806 F775_20547
F775_27559 F775_00410 F775_42311 F775_20212 F775_23926 F775_31125 F775_42533 F775_00584 EPlATAG00000002667 F775_13612 F775_07126 F775_27747 F775_43915 F775_18785 F775_52400 F775_24618 F775_10558 F775_13186 F775_25851 F775_11611 F775_04190 F775_52697 F775_31199 F775_15297 F775_27505
F775_21743 F775_13336 F775_19410 F775_09352 F775_01792 F775_15697 F775_27684 F775_32016 F775_09351 F775_01107 F775_18985 F775_32074 F775_15460 F775_11709 F775_21131 F775_20803 F775_15534 F775_17937 F775_12002 F775_32820 F775_00034 F775_00272 F775_32835 F775_18427 EPlATAG00000002122
F775_01295 F775_04768 F775_31410 F775_26459 F775_12679 EPlATAG00000003098 F775_14880 F775_04223 EPlATAG00000002984 F775_02221 F775_26640 F775_43399 F775_14054 F775_07816 F775_02516 F775_21987 F775_30613 F775_25329 F775_16435 EPlATAG00000001511 F775_04896 F775_13766 F775_14246 F775_28769 F775_26487
F775_03886 F775_26816 F775_10044 F775_06772 F775_29724 F775_16032 F775_24658 F775_30684 F775_01760 EPlATAG00000000751 F775_08252 F775_02351 F775_16405 EPlATAG00000010102 F775_05714 F775_52591 F775_14315 F775_27024 F775_11592 F775_33040 F775_15870 EPlATAG00000002849 F775_26954 EPlATAG00000002685 F775_10414
F775_26627 F775_25402 F775_27285 F775_18141 F775_02440 F775_52510 F775_26774 F775_43469 F775_11167 F775_00720 F775_20783 F775_29458 F775_19654 F775_05498 F775_52231 F775_24742 F775_52113 F775_04610 F775_24713 F775_32505 F775_24409 F775_29808 F775_15040 F775_08677 F775_30346
F775_24171 F775_15590 F775_21565 F775_29677 F775_04307 F775_13296 F775_24623 F775_12331 F775_05107 F775_23738 F775_16553 F775_00420 F775_05688 F775_24163 F775_21236 F775_16042 EPlATAG00000002577 F775_44094 F775_32612 EPlATAG00000001025 F775_25702 F775_27626 F775_43827 F775_23636 F775_05000
F775_21540 F775_10330 F775_24040 EPlATAG00000001232 F775_01340 F775_28215 F775_26097 F775_23533 F775_17747 EPlATAG00000001221 F775_28827 F775_42699 EPlATAG00000001518 F775_11827 F775_29524 F775_05469 EPlATAG00000000216 EPlATAG00000000329 F775_31472 F775_27882 F775_10945 F775_42346 F775_15317 F775_24746 F775_05875
F775_30479 F775_03127 F775_07847 F775_08054 F775_30316 F775_05518 F775_19052 F775_13422 F775_11228 F775_26729 F775_06428 EPlATAG00000002404 F775_25715 F775_28984 F775_25367 F775_15226 F775_07252 F775_17163 F775_27916 F775_26215 F775_21554 F775_19472 F775_43169 F775_21027 F775_10998
F775_22112 F775_05512 F775_13013 F775_28204 F775_43410 F775_25455 F775_15611 F775_17802 F775_19924 F775_01389 F775_43281 F775_29047 F775_15400 F775_12312 F775_14969 EPlATAG00000002378 F775_01899 EPlATAG00000002509 EPlATAG00000003088 F775_27789 F775_24331 F775_17342 EPlATAG00000000475 F775_29579 F775_05051
F775_30071 F775_01039 F775_31837 EPlATAG00000001975 F775_42801 F775_30867 F775_27183 EPlATAG00000000473 F775_19671 F775_18811 F775_23714 F775_05359 F775_32881 F775_13276 F775_19735 F775_24085 F775_23697 F775_02536 F775_00279 F775_32160 F775_26565 F775_16267 F775_14365 F775_10864 F775_13841
EPlATAG00000001970 F775_10274 F775_10429 F775_33103 F775_03476 F775_05353 F775_26772 F775_08720 F775_04577 F775_32506 F775_23062 F775_27468 F775_13370 F775_28057 F775_11576 F775_10305 F775_29416 EPlATAG00000001405 F775_08887 EPlATAG00000010086 F775_23187 F775_03907 F775_04940 EPlATAG00000002652 F775_07041
F775_27669 EPlATAG00000002708 EPlATAG00000000997 F775_11315 EPlATAG00000000975 F775_03821 F775_05242 F775_28348 F775_10484 F775_21793 F775_13508 F775_03061 F775_14883 F775_42365 F775_15415 F775_29557 F775_25350 F775_02041 F775_07648 F775_19549 F775_20080 F775_20197 EPlATAG00000000857 EPlATAG00000001818 EPlATAG00000002615
F775_25840 F775_06953 F775_17626 F775_09275 F775_42511 F775_17134 F775_06734 F775_32200 F775_05934 F775_32400 F775_21559 F775_13971 F775_05500 F775_26513 EPlATAG00000000824 F775_04073 F775_14671 F775_02099 F775_14047 F775_07458 EPlATAG00000000392 F775_21651 F775_07381 F775_32383 F775_04783
F775_04852 F775_04724 F775_15953 F775_02753 F775_03247 F775_25867 EPlATAG00000000863 F775_13667 F775_31041 F775_24901 F775_52192 F775_01353 F775_04035 F775_26581 F775_28988 F775_03512 F775_13910 EPlATAG00000000529 F775_08130 F775_03562 F775_19096 EPlATAG00000010024 F775_08452 F775_52370 F775_04638
EPlATAG00000001084 F775_12560 F775_03508 F775_32423 F775_14334 F775_09807 EPlATAG00000010015 F775_18331 F775_05777 F775_13104 F775_08538 EPlATAG00000002746 F775_20123 EPlATAG00000000835 F775_24611 F775_24827 F775_18950 F775_18641 F775_08779 EPlATAG00000001102 EPlATAG00000000213 F775_29363 F775_20242 F775_13645 F775_03251
F775_26759 F775_09274 F775_43522 F775_24696 F775_03379 F775_22836 F775_15674 F775_15277 F775_21091 F775_01923 F775_31402 F775_00317 F775_11397 F775_08589 F775_11231 F775_01702 F775_11555 F775_24986 F775_28685 EPlATAG00000001649 F775_10293 F775_33071 F775_20218 F775_20151 F775_32117
F775_05084 F775_16853 F775_23932 F775_27810 F775_07422 F775_27953 F775_00428 F775_08003 F775_00295 F775_43697 F775_43848 F775_06049 F775_03780 F775_32807 F775_22237 F775_28666 EPlATAG00000002740 EPlATAG00000002565 F775_08580 F775_02797 F775_23476 F775_25358 EPlATAG00000010112 F775_21581 F775_26281
F775_32698 F775_43932 F775_05478 F775_32886 F775_27552 F775_08957 F775_31465 EPlATAG00000001178 EPlATAG00000000267 F775_31196 F775_10674 F775_01754 F775_24276 F775_29466 F775_12588 F775_07715 F775_16038 F775_00078 F775_15349 F775_02458 EPlATAG00000001104 F775_04280 EPlATAG00000002236 F775_25900 F775_16410
F775_00358 F775_17736 F775_05157 F775_06052 F775_16929 F775_04808 F775_16989 F775_04942 F775_04873 F775_12486 F775_32999 F775_24677 F775_15855 F775_10846 F775_23110 F775_24363 F775_26415 EPlATAG00000010076 F775_52540 EPlATAG00000010110 F775_25821 F775_10042 F775_04650 F775_19011 F775_18060
F775_30972 EPlATAG00000001230 F775_16227 F775_19048 F775_24354 F775_20592 F775_11948 F775_10248 F775_06634 EPlATAG00000000621 F775_29953 F775_11844 F775_27541 F775_10213 F775_28722 F775_17569 F775_01874 F775_21606 F775_30912 F775_15139 F775_12233 EPlATAG00000002581 F775_20010 F775_31896 F775_43138
F775_26931 F775_23115 F775_13461 F775_30945 F775_52611 F775_32530 F775_13190 F775_05432 F775_12646 EPlATAG00000002870 F775_25879 F775_11087 F775_06282 F775_28935 F775_06689 F775_52389 F775_09461 F775_24575 F775_29410 F775_06679 F775_08725 F775_07629 F775_11841 F775_12428 F775_03410
F775_43132 F775_09489 F775_00928 F775_07349 EPlATAG00000001009 F775_43825 F775_32473 F775_23095 F775_32446 F775_12793 F775_07528 F775_12740 F775_06412 F775_06870 F775_18411 F775_24395 F775_05368 F775_16448 F775_13568 F775_42716 EPlATAG00000000705 F775_10416 F775_21834 EPlATAG00000002183 F775_22622
EPlATAG00000002035 F775_02599 F775_22438 F775_28233 F775_10223 F775_24181 F775_01737 F775_43302 F775_17523 F775_13425 F775_00400 F775_52226 F775_52107 F775_21498 EPlATAG00000001181 F775_30705 F775_22076 F775_10017 F775_30424 F775_04552 F775_08657 F775_10342 F775_52306 EPlATAG00000000823 F775_11891
F775_07462 F775_12078 F775_17667 F775_10178 F775_25656 F775_20408 F775_17938 F775_27719 F775_29655 EPlATAG00000001014 F775_03215 EPlATAG00000003030 F775_11531 F775_18239 F775_43747 F775_20245 F775_13214 F775_06819 EPlATAG00000001263 F775_20234 F775_33210 F775_32561 F775_29749 F775_18920 F775_27860
F775_12992 F775_23477 F775_15778 F775_16685 F775_06340 F775_32665 F775_25381 F775_19697 F775_08055 F775_29032 F775_22109 F775_15053 F775_08659 F775_14118 F775_17779 F775_10090 F775_07052 F775_02864 F775_03874 EPlATAG00000000832 F775_04829 F775_11824 F775_13798 F775_31992 F775_06488
F775_06623 EPlATAG00000002112 F775_30433 F775_26749 F775_00757 F775_43845 F775_08889 F775_43478 F775_31224 F775_19993 F775_11056 F775_10789 F775_29426 F775_28855 F775_07118 F775_16810 F775_31669 F775_04678 F775_25816 F775_19287 F775_05834 F775_20437 F775_31486 F775_14384 F775_20011
F775_15932 F775_14465 F775_01337 EPlATAG00000002034 F775_10012 F775_23815 F775_28165 F775_21911 EPlATAG00000002242 F775_14962 F775_15770 F775_19680 F775_23363 F775_20936 F775_01323 F775_09082 F775_26184 F775_30309 F775_05160 EPlATAG00000001123 F775_52117 F775_24282 F775_01824 F775_02524 F775_06183
F775_04137 F775_13893 F775_25624 F775_02967 F775_08517 F775_10821 F775_04771 F775_17303 EPlATAG00000000627 F775_06092 F775_22394 F775_06504 F775_10899 F775_31389 F775_00453 F775_06010 F775_14569 EPlATAG00000001878 F775_04826 F775_12977 F775_05381 F775_15713 F775_03909 F775_08405 F775_27192
F775_21936 F775_16712 F775_22435 F775_10763 F775_20832 F775_06654 F775_21553 F775_11656 F775_20746 F775_30291 F775_02550 F775_00380 F775_03246 F775_04503 F775_12402 F775_42270 F775_27255 F775_43124 F775_09338 F775_24311 F775_24148 EPlATAG00000000140 F775_17462 F775_02886 F775_14847
EPlATAG00000000086 F775_14795 F775_21562 F775_18326 F775_32575 F775_18509 F775_04495 F775_04778 F775_07534 EPlATAG00000000786 F775_31928 EPlATAG00000000519 F775_02558 F775_14243 F775_04032 F775_52501 F775_07057 F775_01317 F775_14794 F775_04308 F775_26484 F775_08470 EPlATAG00000001163 F775_06956 F775_06973
F775_27178 F775_07348 F775_32179 F775_02034 F775_08355 F775_02163 F775_11123 F775_17516 F775_15799 F775_01895 F775_30410 F775_21220 F775_22630 F775_18149 EPlATAG00000001126 F775_23795 F775_11966 F775_13432 F775_25288 F775_09946 F775_08057 F775_16538 F775_02608 F775_16344 F775_29543
F775_26913 F775_09163 F775_31507 EPlATAG00000002490 F775_02293 EPlATAG00000000341 F775_05588 F775_31867 F775_01580 F775_28351 F775_15568 EPlATAG00000010092 F775_04357 F775_26362 F775_33246 EPlATAG00000000809 F775_11368 EPlATAG00000001243 F775_04131 F775_21601 F775_08217 F775_04287 F775_00168 F775_27286 F775_09173
F775_33127 F775_13535 F775_15814 F775_18523 F775_30994 F775_07902 F775_52402 F775_52693 F775_11614 F775_03430 F775_31133 F775_26790 F775_17096 F775_32018 F775_21025 F775_13386 F775_07477 F775_52316 F775_08026 F775_15600 F775_20061 F775_22973 F775_27088 F775_24066 F775_08761
F775_03066 F775_26973 F775_19342 F775_03345 F775_05752 EPlATAG00000010031 F775_12108 F775_11723 EPlATAG00000000666 F775_07258 F775_13541 F775_17181 F775_28092 F775_02271 F775_29347 F775_09108 F775_12291 F775_08320 EPlATAG00000000715 F775_11772 F775_16922 F775_09991 F775_13807 F775_28241 F775_25019
F775_02521 F775_14036 F775_04076 F775_03520 F775_16337 F775_02831 F775_03846 F775_26862 F775_25180 F775_29230 F775_30010 F775_16731 F775_09120 F775_26115 F775_03068 F775_24595 F775_03653 F775_23462 F775_14999 F775_20330 F775_23126 F775_05371 EPlATAG00000003014 F775_04964 F775_20463
F775_25538 F775_33145 EPlATAG00000000313 EPlATAG00000002331 F775_26687 F775_18258 F775_32973 F775_20349 F775_03239 F775_15643 F775_42653 F775_06331 F775_05252 F775_07315 F775_06998 EPlATAG00000002920 F775_18716 F775_43939 F775_19300 F775_00438 F775_27681 EPlATAG00000002118 F775_23590 F775_20091 F775_28357
F775_43916 EPlATAG00000001063 F775_23929 F775_02805 F775_07108 F775_30525 F775_21893 F775_17159 F775_43813 F775_12554 F775_24550 F775_12080 F775_13285 F775_32161 F775_32142 F775_30822 F775_08906 F775_23404 F775_32458 F775_42730 F775_16834 F775_03387 F775_21701 F775_06318 F775_22556
EPlATAG00000001746 EPlATAG00000010064 F775_26406 EPlATAG00000001845 F775_22116 F775_15975 F775_03283 F775_21192 F775_22178 F775_02817 F775_05388 F775_30151 F775_29819 F775_27507 F775_30558 F775_07411 EPlATAG00000000130 F775_43470 F775_10061 F775_30278 F775_42351 F775_30675 F775_42474 F775_17171 F775_11912
F775_43543 F775_28343 F775_13773 F775_21605 F775_20012 F775_06835 F775_13147 F775_18282 EPlATAG00000000936 F775_11189 F775_30072 EPlATAG00000001697 F775_29995 F775_26739 EPlATAG00000003050 F775_03125 F775_00403 F775_30797 EPlATAG00000001099 F775_52071 F775_17362 F775_08934 F775_28276 F775_25925 F775_03386
F775_03950 F775_22117 F775_27947 F775_13794 F775_23975 F775_04973 F775_29079 F775_12079 F775_02737 F775_14904 F775_42724 F775_30168 F775_09024 F775_24968 F775_21206 F775_25824 F775_27131 F775_26471 EPlATAG00000001726 F775_28370 F775_03636 F775_12434 F775_13642 F775_16325 F775_30160
F775_17712 F775_31567 F775_27806 F775_20646 F775_01290 F775_01459 F775_10656 F775_14737 F775_32877 F775_13064 F775_15465 F775_22450 EPlATAG00000002670 F775_43142 F775_32823 F775_14717 F775_03733 F775_24778 F775_30490 F775_01027 F775_03684 F775_10625 F775_22341 F775_13515 F775_05336
F775_30690 F775_24485 F775_00951 F775_18926 F775_04806 F775_09312 F775_10250 EPlATAG00000000319 F775_32566 F775_10755 F775_11739 F775_16319 F775_29457 F775_22951 EPlATAG00000002812 F775_09864 F775_07363 F775_03712 EPlATAG00000003059 F775_33231 F775_02419 F775_09373 F775_42340 F775_07520 EPlATAG00000001753
EPlATAG00000002842 EPlATAG00000002916 EPlATAG00000000135 F775_11454 EPlATAG00000001110 F775_28859 EPlATAG00000001544 F775_14690 F775_17411 F775_43255 F775_29495 F775_01708 F775_15302 F775_08240 EPlATAG00000010111 EPlATAG00000001788 F775_04439 F775_04949 EPlATAG00000001172 F775_42621 F775_10370 F775_05640 EPlATAG00000000304 EPlATAG00000000190 F775_06367
F775_10909 F775_07523 F775_19293 F775_12838 F775_29362 F775_07481 F775_02157 F775_25718 EPlATAG00000001155 F775_11938 F775_28260 F775_43114 F775_08239 F775_23651 F775_00510 F775_13430 F775_31802 F775_20589 F775_12341 F775_00218 F775_00029 F775_10398 F775_28070 F775_05750 F775_33027
F775_08290 F775_18046 EPlATAG00000001427 F775_06522 F775_19226 F775_26517 F775_43117 F775_10958 F775_32372 F775_30417 F775_02721 F775_04821 F775_32766 F775_29245 F775_28515 F775_07509 F775_42731 F775_24343 F775_05218 F775_24130 F775_32345 F775_02012 F775_09546 F775_13110 F775_02002
F775_11790 F775_23591 F775_05793 F775_02848 F775_04499 F775_16076 F775_20181 F775_28432 F775_52366 F775_22162 F775_23539 F775_10598 F775_43481 F775_23347 F775_23343 F775_20293 F775_02135 F775_20835 F775_03186 EPlATAG00000010089 F775_19334 F775_33202 F775_42870 F775_18840 F775_31315
F775_03949 F775_08561 F775_01500 EPlATAG00000000867 F775_26908 F775_52644 EPlATAG00000000346 F775_30226 EPlATAG00000001964 EPlATAG00000000657 F775_12113 F775_25762 F775_01703 F775_43622 F775_28436 F775_31078 F775_43989 F775_00082 F775_22766 F775_30885 F775_43897 F775_18401 F775_30454 F775_00470 F775_24030
F775_06843 F775_24652 F775_09549 F775_00365 F775_09779 F775_11247 F775_00882 F775_04457 F775_10245 F775_22334 F775_13873 F775_27546 F775_12952 F775_28942 F775_19659 F775_29290 F775_03919 F775_10690 F775_31167 F775_25697 F775_09147 F775_14226 F775_11499 F775_24514 EPlATAG00000002889
F775_05419 F775_27461 EPlATAG00000000547 F775_02126 F775_03908 F775_18856 F775_29731 F775_07763 F775_10834 F775_24105 F775_19486 F775_29795 F775_12924 F775_01304 F775_09205 EPlATAG00000000845 F775_16587 F775_17855 F775_00206 F775_15027 F775_23792 F775_13387 EPlATAG00000003079 F775_09626 F775_13107
F775_31718 EPlATAG00000010083 F775_25268 F775_01767 F775_22967 EPlATAG00000000642 F775_52523 F775_24226 F775_26646 F775_28558 F775_08058 EPlATAG00000002428 F775_23602 F775_04538 EPlATAG00000000075 F775_18954 F775_30299 F775_14521 F775_20374 F775_43503 F775_25949 F775_03300 F775_18037 F775_23029 F775_24624
F775_32186 F775_29018 F775_02062 F775_00184 EPlATAG00000001233 EPlATAG00000000147 F775_00923 F775_30170 F775_08762 F775_11652 EPlATAG00000010065 F775_21607 F775_52069 EPlATAG00000003078 F775_29209 F775_31254 EPlATAG00000000354 EPlATAG00000000922 F775_07456 F775_15693 F775_22065 F775_12949 F775_24002 F775_00296 F775_25448
F775_18056 F775_27914 F775_28579 EPlATAG00000002751 F775_31624 F775_00585 EPlATAG00000010087 EPlATAG00000002456 F775_23205 F775_26221 F775_18568 F775_07372 F775_27565 EPlATAG00000000131 F775_19683 F775_09032 F775_28912 F775_00959 F775_31509 F775_32135 F775_27158 F775_05287 F775_32267 F775_16198 F775_22529
F775_26407 F775_02911 F775_29760 F775_16264 F775_05987 F775_32943 F775_01136 F775_06175 F775_19958 F775_03916 F775_25584 F775_32624 F775_18815 F775_31696 F775_27500 EPlATAG00000010058 F775_08569 F775_43418 F775_15071 F775_29320 F775_30938 F775_20096 F775_22972 F775_20422 F775_19211
F775_01482 F775_01555 F775_31836 F775_25488 F775_20253 F775_04419 F775_26137 F775_19357 EPlATAG00000001694 F775_04168 EPlATAG00000010088 F775_03201 F775_52450 F775_01437 F775_31015 F775_43908 F775_00176 F775_00194 F775_07449 F775_42838 F775_05663 F775_05709 F775_02277 F775_04640 F775_23087
F775_01467 F775_23981 F775_10217 F775_21121 F775_20485 F775_07272 F775_13790 F775_04187 F775_52727 EPlATAG00000001467 F775_26195 F775_29625 F775_30026 F775_43903 EPlATAG00000002666 F775_27102 F775_17310 F775_09381 F775_28924 F775_43273 F775_05426 F775_28635 F775_00876 F775_15304 EPlATAG00000002888
F775_42673 F775_23884 F775_22913 F775_03321 F775_14796 F775_22060 F775_01549 F775_20529 F775_21065 F775_05771 F775_23545 F775_13410 F775_00924 EPlATAG00000002617 F775_12901 F775_27488 F775_04177 F775_16123 EPlATAG00000010041 F775_01370 F775_23755 F775_26655 EPlATAG00000000915 F775_25303 F775_26489
F775_14046 EPlATAG00000001236 F775_05785 F775_14402 F775_25878 F775_30385 F775_30164 F775_27244 F775_25332 F775_20067 EPlATAG00000001887 F775_25210 F775_13863 F775_31030 F775_11165 F775_16104 F775_17892 F775_32027 F775_03414 EPlATAG00000002234 F775_52202 F775_30512 F775_21481 F775_26356 F775_08210
F775_25070 F775_15424 EPlATAG00000002981 F775_10997 F775_42756 F775_30596 F775_32892 F775_09282 F775_14881 F775_43229 F775_14287
